Pantothenate/CoA biosynthesis in Candidatus Reidiella endopervernicosa

Genome GCF_013343005.1 (Gammaproteobacteria); 6 of 13 orthologous groups present.

- PanB, Ketopantoate hydroxymethyltransferase (COG0413; EC 2.1.2.11): HUE57_RS08005 (WP_078482432.1, 267 aa)
- PanD, Aspartate 1-decarboxylase (COG0853; EC 4.1.1.11): HUE57_RS08015 (WP_078482431.1, 126 aa)
- PanC, Pantothenate synthetase (pantoate--beta-alanine ligase, AMP-forming) (COG0414; EC 6.3.2.1): HUE57_RS08010 (WP_078482495.1, 286 aa)
- CoaBC, Phosphopantothenoylcysteine synthetase (COG0452; EC 4.1.1.36;EC 6.3.2.5): HUE57_RS05380 (WP_078483915.1, 403 aa)
- CoaD, Phosphopantetheine adenylyltransferase (COG0669; EC 2.7.7.3): HUE57_RS05065 (WP_078482096.1, 158 aa)
- CoaE, Dephospho-CoA kinase (COG0237; EC 2.7.1.24): HUE57_RS07880 (WP_078482458.1, 200 aa)
Not found in this genome: PanE (COG1893), GadA (COG0076), aPPS (COG1701), CoaA (COG1072), PanK (COG5146), PoK (COG1829), CAB4 (COG1019)
